Pathway: Folate transport and metabolism - Planktothrix pseudagardhii
KEGG pathway ppsu04981
Organism: Planktothrix pseudagardhii (Prokaryotes > Bacteria > Cyanobacteriota > Planktothrix)
Genes are placed on KEGG's reference pathway by orthology. The organism may not use every step.
Class: Organismal Systems > Digestive system

[Genes]
* metH (NO713_02347): Methionine synthase [K00548; EC 2.1.1.13]
* glyA (NO713_02006): Serine hydroxymethyltransferase [K00600; EC 2.1.2.1]
* NO713_02014: 5-formyltetrahydrofolate cyclo-ligase [K01934; EC 6.3.3.2]
